DTDP-L-rhamnose biosynthesis in Noviherbaspirillum galbum

Class: Carbohydrate biosynthesis. Proteins placed by automatic annotation (unreviewed entries).

Member: dTDP-4-dehydrorhamnose 3,5-epimerase (EC 5.1.3.13). Genes: rfbC (G3574_25630, A0A6B3SXW7)
  dTDP-4-dehydro-6-deoxy-alpha-D-glucose = dTDP-4-dehydro-beta-L-rhamnose [RHEA:16969]
Member: dTDP-4-dehydrorhamnose reductase (EC 1.1.1.133). Genes: G3574_04350 (A0A6B3SPH1), rfbD (G3574_25635, A0A6B3SYI9)
  dTDP-beta-L-rhamnose + NADP(+) = dTDP-4-dehydro-beta-L-rhamnose + NADPH + H(+) [RHEA:21796]
